Activation of pre-replication complex

Organism: Oryza glaberrima
Source: Plant Reactome R-OGL-9645850

Inferred computationally, by protein orthology, from the curated rice pathway; names of forms and residue numbers follow that pathway's proteins.

Parent pathway: G1/S transition

Steps in order:

1. Association of TOPBP1 with CDC45
Reaction: LOC127756695 + TOPBP1 → TOPBP1:CDC45
Takes place in: nucleoplasm
Where:
  TOPBP1 = any of LOC127767215, ORGLA11G0051200
  TOPBP1:CDC45 = complex of LOC127756695, TOPBP1
Followed by: step 2

2. Recruitment of CDC45
Reaction: MCM10:active pre-RC + TOPBP1:CDC45 [nucleoplasm] → MCM10:active pre-RC:CDC45:TOPBP1 [nucleoplasm]
Where:
  MCM10:active pre-RC = complex of MCM2-7, origin of replication, LOC127784818, ORC1-6
  MCM2-7 = complex of LOC127755292, LOC127772762, Ghost homologue of MCM4, LOC127763030, Ghost homologue of MCM6, Homologues of MCM7
  Homologues of MCM7 = any of LOC127757496
  ORC1-6 = complex of LOC127777562, LOC127767168, LOC127786038, LOC127773045, LOC127767013, LOC127778862
  MCM10:active pre-RC:CDC45:TOPBP1 = complex of TOPBP1:CDC45, MCM10:active pre-RC
Followed by: step 3

3. Association of RPA proteins with Pre-RC at origin
Reaction: MCM10:active pre-RC:CDC45:TOPBP1 + RPA-B + RPA-C → MCM10:active pre-RC:CDC45:TOPBP1:RPA-BC
Takes place in: nucleoplasm
Where:
  RPA-B = complex of LOC127766487, LOC127762974, LOC127767051
  RPA-C = complex of LOC127767051, ORGLA05G0008600, LOC127778027
  MCM10:active pre-RC:CDC45:TOPBP1:RPA-BC = complex of MCM10:active pre-RC:CDC45:TOPBP1, RPA-B, RPA-C
Followed by: step 5, step 4

4. Binding of DNA polymerase epsilon at origin
Reaction: origin of replication + POLE → POLE:origin complex
Takes place in: nucleoplasm
Activators (+): MCM10:active pre-RC:CDC45:TOPBP1:RPA-BC
Where:
  POLE = complex of Ghost homologue of POLE1, LOC127772952
  POLE:origin complex = complex of POLE, origin of replication
Followed by: step 5

5. Binding of DNA polymerase alpha:primase at origin
Reaction: DNA polymerase alpha:primase + POLE:origin complex → DNA polymerase alpha:primase:POLE:origin complex
Takes place in: nucleoplasm
Where:
  DNA polymerase alpha:primase = complex of ORGLA01G0324300, LOC127758218, LOC127779265, Ghost homologue of POLA4
  DNA polymerase alpha:primase:POLE:origin complex = complex of ORGLA01G0324300, LOC127758218, LOC127779265, Ghost homologue of POLA4, 2 Ghost homologue of POLE1, Ghost homologue of POLE2, LOC127772952, origin of replication
Leads on, in another pathway, to: Synthesis of 6-10 nucelotide RNA primer at origin (in DNA replication Initiation)

6. Displacement of CDC6 from pre-replication complex
Reaction: Pre-RC → Origin:ORC:MCM2-7 + LOC127765349
Takes place in: nucleoplasm
Where:
  Pre-RC = complex of 2 MCM2-7, ORC1-6, LOC127765349
  Origin:ORC:MCM2-7 = complex of 2 MCM2-7, Origin of replication:ORC1-6
  Origin of replication:ORC1-6 = complex of ORC1-6, origin of replication
Follows, from another pathway: Loading of MCM2-7 (in Assembly of pre-replication complex)
Followed by: step 7

7. Association of MCM10 with pre-replication complex
Reaction: Origin:ORC:MCM2-7 [nucleoplasm] + LOC127784818 [nucleoplasm] → MCM10:active pre-RC

Genes (24): LOC127755292, LOC127756695, LOC127757496, LOC127758218, LOC127762974, LOC127763030, LOC127765349, LOC127766487, LOC127767013, LOC127767051, LOC127767168, LOC127767215, LOC127772762, LOC127772952, LOC127773045, LOC127777562, LOC127778027, LOC127778862, LOC127779265, LOC127784818, LOC127786038, ORGLA01G0324300, ORGLA05G0008600, ORGLA11G0051200